# Hafnia paralvei AVS0177

Carbohydrate-active enzymes of this genome, by CAZy family (locus or protein name [GenBank protein]).
Taxonomy ID: 546367
Lineage: cellular organisms; Bacteria; Pseudomonadati; Pseudomonadota; Gammaproteobacteria; Enterobacterales; Hafniaceae; Hafnia
Glycoside Hydrolases (GH) in 51 proteins; GlycosylTransferases (GT) in 37 proteins; Polysaccharide Lyases (PL) in 2 proteins; Carbohydrate Esterases (CE) in 3 proteins; Carbohydrate-Binding Modules (CBM) in 8 proteins

GH1 (3): K9N75_18925 [UBM40394.1]; K9N75_01000 [UBM41103.1]; K9N75_19610 [UBM40517.1]
GH2 (3): K9N75_21890 (LacZ) [UBM43276.1]; K9N75_07330 [UBM42243.1]; K9N75_09535 [UBM42650.1]
GH3 (2): K9N75_14335 (BglX) [UBM43096.1]; K9N75_12835 (NagZ) [UBM39266.1]
GH4 (2): K9N75_19350 [UBM40468.1]; K9N75_20255 [UBM40638.1]
GH5 (1): K9N75_16390 [UBM39929.1]
GH8 (1): K9N75_20740 (BcsZ) [UBM40732.1]
GH13 (2): K9N75_09115 (AmyA) [UBM42574.1]; K9N75_19330 (TreC) [UBM40464.1]
GH19 (3): K9N75_07855 [UBM42336.1]; K9N75_15320 [UBM39730.1]; K9N75_06185 [UBM42039.1]
GH20 (1): K9N75_06785 [UBM42145.1]
GH23 (7): K9N75_11070 [UBM42927.1]; K9N75_22350 [UBM43199.1]; K9N75_06490 [UBM42095.1]; K9N75_12660 [UBM39232.1]; K9N75_18495 (SltY) [UBM40319.1]; K9N75_01830 (MltC) [UBM41245.1]; K9N75_17185 (MltF) [UBM40076.1]
GH23+CBM50+CBM50 (1): K9N75_04495 (MltD) [UBM41730.1]
GH24 (2): K9N75_09355 [UBM42615.1]; K9N75_05915 [UBM41988.1]
GH28 (1): K9N75_04615 [UBM41751.1]
GH31 (3): K9N75_14320 [UBM39542.1]; K9N75_20990 (YicI) [UBM40778.1]; K9N75_01935 [UBM41265.1]
GH32 (1): K9N75_16990 [UBM40043.1]
GH38 (1): K9N75_04915 (MngB) [UBM41807.1]
GH43 (1): K9N75_17775 [UBM40186.1]
GH73 (1): K9N75_13590 (FlgJ) [UBM39407.1]
GH77 (1): K9N75_21130 (MalQ) [UBM43160.1]
GH88 (1): K9N75_02335 [UBM41338.1]
GH91 (1): K9N75_16985 [UBM40042.1]
GH102 (1): K9N75_17470 (MltA) [UBM40130.1]
GH103 (1): K9N75_04280 (MltB) [UBM41698.1]
GH105 (1): K9N75_16170 [UBM39888.1]
GH127 (1): K9N75_12525 [UBM43079.1]
GH154 (1): K9N75_02325 [UBM41336.1]
GH186 (1): K9N75_07575 [UBM43030.1]
GHnc (2): K9N75_22440 [UBM43217.1]; K9N75_13295 (MltG) [UBM39351.1]
GT2 (8): K9N75_07580 (MdoH) [UBM42285.1]; K9N75_09565 [UBM42655.1]; K9N75_09500 [UBM42643.1]; K9N75_11205 (ArnC) [UBM42949.1]; K9N75_07430 (PgaC) [UBM42262.1]; K9N75_06065 [UBM42017.1]; K9N75_13785 [UBM39439.1]; K9N75_13780 [UBM39438.1]
GT4 (3): K9N75_00300 [UBM40977.1]; K9N75_13770 [UBM39436.1]; K9N75_13765 [UBM39435.1]
GT5 (1): K9N75_21150 (GlgA) [UBM40808.1]
GT8 (2): K9N75_14025 [UBM39485.1]; K9N75_00310 (WaaO) [UBM40979.1]
GT9 (4): K9N75_00335 (RfaC) [UBM40984.1]; K9N75_00295 (RfaQ) [UBM40976.1]; K9N75_00340 (RfaF) [UBM40985.1]; K9N75_00325 [UBM40982.1]
GT14 (1): K9N75_11315 [UBM38979.1]
GT19 (1): K9N75_17305 (LpxB) [UBM40098.1]
GT26 (1): K9N75_00800 (RffM) [UBM41069.1]
GT28 (1): K9N75_17875 (MurG) [UBM40204.1]
GT30 (1): K9N75_00290 (WaaA) [UBM40975.1]
GT35 (3): K9N75_09510 [UBM42645.1]; K9N75_21155 (GlgP) [UBM40809.1]; K9N75_21125 (MalP) [UBM40804.1]
GT51 (4): K9N75_17600 (MrcB) [UBM40154.1]; K9N75_20365 (MrcA) [UBM40660.1]; K9N75_04795 (PbpC) [UBM41785.1]; K9N75_18580 (MtgA) [UBM40334.1]
GT56 (1): K9N75_00790 [UBM41067.1]
GT73 (1): K9N75_00320 (WaaZ) [UBM40981.1]
GT83 (1): K9N75_11220 (ArnT) [UBM42952.1]
GT119 (2): K9N75_17880 (FtsW) [UBM40205.1]; K9N75_06595 (MrdB) [UBM42116.1]
GT120 (1): K9N75_00795 (WzyE) [UBM41068.1]
GT121 (1): K9N75_00330 (RfaL) [UBM40983.1]
PL17 (1): K9N75_08180 [UBM42397.1]
PL38 (1): K9N75_08185 [UBM42398.1]
CE4+GH153 (1): K9N75_07435 (PgaB) [UBM42263.1]
CE9 (1): K9N75_06755 (NagA) [UBM42140.1]
CE11 (1): K9N75_17845 (LpxC) [UBM40199.1]
CBM34+GH13 (1): K9N75_16705 (MalZ) [UBM39991.1]
CBM48+GH13 (2): K9N75_21140 (GlgX) [UBM40806.1]; K9N75_21135 (GlgB) [UBM40805.1]
CBM50 (3): K9N75_10435 (MepM) [UBM42810.1]; K9N75_12075 (LysM) [UBM39122.1]; K9N75_04130 (NlpD) [UBM41673.1]
CBM50+CBM50 (1): K9N75_02555 (AmiB) [UBM41377.1]